Organism: Acer truncatum
Source: MapMan bin assignment (PLAZA 5.0)

Thymidine kinase (2):
Atru.chr1.2355, Atru.chr6.3349

Multisubstrate deoxyribonucleoside kinase (1):
Atru.chr13.2392

Thymidylate kinase (4):
Atru.chr10.1225, Atru.chr6.2501, Atru.chr9.861, Atru.chr9.862

Nucleoside diphosphate kinase (4):
Atru.chr5.113, Atru.chr9.1018, Atru.chr9.1975, Atru.chr9.1990

MapMan bin: Nucleotide metabolism > deoxynucleotides > salvage pathway
Identifier: 6.3.2
Parent bin: Nucleotide metabolism > deoxynucleotides
Child terms with annotated genes: Nucleotide metabolism > deoxynucleotides > salvage pathway > thymidine kinase (TK1) (2); Nucleotide metabolism > deoxynucleotides > salvage pathway > multisubstrate deoxyribonucleoside kinase (TK2) (1); Nucleotide metabolism > deoxynucleotides > salvage pathway > thymidylate kinase (4); Nucleotide metabolism > deoxynucleotides > salvage pathway > nucleoside diphosphate kinase (4)
